Transport of small molecules

Organism: Drosophila melanogaster
Source: Reactome R-DME-382551; GO: transport (GO:0006810)

Inferred computationally, by protein orthology, from the curated human pathway; names of forms and residue numbers follow that pathway's proteins.

Contains the pathways:
- Aquaporin-mediated transport
- Lipoprotein metabolism
- Mitochondrial calcium ion transport
- Intracellular oxygen transport
- Ion channel transport
- Miscellaneous transport and binding events
- SLC-mediated transmembrane transport
- Iron uptake and transport
- Glycosphingolipid transport
- ABC-family protein mediated transport
- O2/CO2 exchange in erythrocytes

Genes (sub-pathways included) (519): A0A4D6K3L8, ABCB7, AP-1-2beta, AP-2alpha, AP-2mu, AP-2sigma, AQP, ATP7, ATP8A, ATP8B, Abca3, Abcd1, Abcd3, Ae2, Afg3l2, AhcyL1, Ant2, Arf1, Atet, Axs, Balat, Best1, Best2, Best3, Best4, Bsg, CAH1, CD98hc, CG10019, CG10116, CG10163, CG10175, CG10353, CG10357, CG10359, CG10486, CG10505, CG10804, CG1090, CG11069, CG11655, CG11898, CG12061, CG12069, CG1208, CG1213, CG12490, CG1275, CG13282, CG13384, CG13562, CG13907, CG14034, CG14195, CG14196, CG14605, CG14606, CG14855, CG14856, CG14857, CG1494, CG14969, CG15096, CG15279, CG15406, CG15408, CG15553, CG15890, CG1607, CG16700, CG16727, CG1698, CG1703, CG17167, CG17191, CG17192, CG17292, CG17646, CG17751, CG17752, CG1791, CG1801, CG1824, CG18258, CG18641, CG18788, CG18858, CG1889, CG1907, CG1986, CG2003, CG2930, CG30265, CG30344, CG30345, CG3036, CG30392, CG31100, CG31121, CG31213, CG31321, CG3164, CG31659, CG31683, CG31689, CG31729, CG31792, CG31793, CG31832, CG31960, CG32079, CG32081, CG32091, CG32847, CG3285, CG33181, CG33281, CG33282, CG33298, CG33934, CG34045, CG34308, CG34447, CG34448, CG3638, CG3649, CG3776, CG42269, CG42514, CG4267, CG42816, CG4301, CG43066, CG43672, CG43693, CG4382, CG44014, CG44098, CG4459, CG4462, CG4465, CG4476, CG4582, CG4607, CG4630, CG4743, CG4757, CG4822, CG4991, CG4995, CG5162, CG5348, CG5535, CG5550, CG5592, CG5665, CG5853, CG6006, CG6052, CG6126, CG6230, CG6231, CG6271, CG6277, CG6283, CG6295, CG6296, CG6299, CG6356, CG6414, CG6431, CG6472, CG6484, CG6675, CG6766, CG6788, CG6847, CG6928, CG6938, CG6978, CG7084, CG7091, CG7255, CG7309, CG7333, CG7342, CG7458, CG7627, CG7668, CG7720, CG7806, CG7881, CG7882, CG7888, CG8008, CG8028, CG8034, CG8046, CG8051, CG8112, CG8141, CG8249, CG8389, CG8468, CG8642, CG8654, CG8728, CG8785, CG8850, CG8908, CG8925, CG9254, CG9270, CG9444, CG9663, CG9664, CG9825, CG9826, CG9864, CG9903, CG9981, CNT1, CNT2, CaMKII, Calx, Cand1, CarT, Catsup, ChT, Chc, ClC-a, ClC-b, ClC-c, Clc, Cln3, Cont, Ctl1, Ctl2, Ctns, Ctr1A, Cul1, DAT, Der-1, Der-2, Dic1, Drip, EMRE, Eaat1, Eaat2, Eato, EcR, Efr, Eglp1, Eglp2, Eglp3, Eglp4, Ent1, Ent3, Esyt2, Fas2, Fatp1, Fatp2, Fatp3, Fer1HCH, Fer2LCH, Fer3HCH, Fur1, GC1, GC2, Gat, Glut1, Glut3, HisT, Hmt-1, Hrd3, ImpL2, Indy, Indy-2, Irk1, Irk2, Irk3, Irp-1A, Irp-1B, JhI-21, Jhe, Jhedup, List, LpR1, LpR2, MCU, MFS1, MFS10, MFS12, MFS14, MFS15, MFS17, MFS3, MICU1, MICU3, MRP, Mal-B2, Mct1, Mrp4, Mrp5, Mtp, Mvl, NAAT1, NKCC, NaPi-III, NaPi-T, Ncc69, Nckx30C, Ndae1, Nedd8, Nha1, Nha2, Nhe1, Nhe2, Nhe3, Npc1a, Npc2b, Nrt, Ntl, Oatp26F, Oatp30B, Oatp33Ea, Oatp33Eb, Oatp58Da, Oatp58Db, Oatp58Dc, Oatp74D, Orct, Orct2, Ostgamma, PMCA, Papst2, Pdi, Pex19, Pex3, Phb1, Phb2, Picot, Pka-C1, Pka-C2, Pka-R1, Pka-R2, Prestin, Prip, Prosalpha1, Prosalpha2, Prosalpha3, Prosalpha4, Prosalpha4T1, Prosalpha4T2, Prosalpha5, Prosalpha6, Prosalpha7, Prosbeta1, Prosbeta2, Prosbeta3, Prosbeta4, Prosbeta5, Prosbeta7, Rab11, Rh50, Rip11, RpL40, RpS27A, Rpn1, Rpn11, Rpn12, Rpn13, Rpn2, Rpn3, Rpn5, Rpn6, Rpn7, Rpn8, Rpn9, Rpt1, Rpt2, Rpt3, Rpt4, Rpt5, Rpt6, RunxA, RunxB, SERCA, SLC22A, SPoCk, SerT, SkpA, Sln, Spg7, Sur, Sur-8, TER94, Targ, TpnC25D, TpnC4, TpnC41C, TpnC47D, TpnC73F, Tret1-1, Tret1-2, TrpA1, Trpgamma, Trpm, Trpml, Tsf1, Tsf2, Tsf3, UQCR-C1, Ubi-p5E, Ubi-p63E, Ugalt, Unc-115a, Unc-115b, VGAT, VGlut, Vha100-1, Vha100-2, Vha100-3, Vha100-4, Vha100-5, Vha13, Vha14-1, Vha16-1, Vha26, Vha36-1, Vha44, Vha55, Vha68-2, VhaAC39-1, VhaAC39-2, VhaAC45, VhaM9.7-a, VhaM9.7-b, VhaM9.7-c, VhaM9.7-d, VhaPPA1-1, VhaSFD, YME1L, Yp1, Yp2, Yp3, Zip42C.1, Zip42C.2, Zip71B, Zip88E, Zip89B, ZnT33D, ZnT35C, ZnT63C, ZnT77C, acs, anne, azot, bdg, bdl, bnl, bw, chk, clt, didum, dmGlut, dnr1, eIF2alpha, eIF2beta, eIF2gamma, foi, frc, gb, glob1, hrm, hts, kar, kcc, l(2)03659, ldd, lz, mnd, na, nac, nan, nebu, nemy, otk, otk2, out, path, pippin, polyph, ppk17, rdog, run, sbm, sea, sesB, slif, sll, sordd1, sordd2, spict, subdued, sut1, sut2, sut3, sut4, sxe2, trp, trpl, tty, tutl, unc79, unc80, wwk, yin, zyd